A KEGG organism pathway
Organism: Frankliniella occidentalis (western flower thrips) (Eukaryotes > Animals > Insects > other Insecta)
Derived from the reference map by orthology, which does not show that the pathway is active here.

Genes:
- RpI1 (113206432): DNA-directed RNA polymerase I subunit RPA1 [K02999; EC 2.7.7.6]
- RpI12 (113201792): DNA-directed RNA polymerase I subunit RPA12 [K03000]
- RpI135 (113208213): DNA-directed RNA polymerase I subunit RPA2 [K03002; EC 2.7.7.6]
- 113205328: DNA-directed RNA polymerase I subunit RPA49 [K03005]
- RpII215 (113209466): DNA-directed RNA polymerase II subunit RPB1 [K03006; EC 2.7.7.6]
- 113212527: DNA-directed RNA polymerase II subunit RPB1-like [K03006; EC 2.7.7.6]
- Rpb10 (113203408): DNA-directed RNA polymerases I, II, and III subunit RPABC5 [K03007]
- Rpb11 (113205015): DNA-directed RNA polymerase II subunit RPB11 [K03008]
- Rpb12 (113210662): DNA-directed RNA polymerases I, II, and III subunit RPABC4 [K03009]
- RpII140 (113208949): DNA-directed RNA polymerase II subunit RPB2 [K03010; EC 2.7.7.6]
- RpII33 (113217368): DNA-directed RNA polymerase II subunit RPB3 [K03011]
- Rpb5 (113209524): DNA-directed RNA polymerases I, II, and III subunit RPABC1 isoform X1 [K03013]
- 113217903: DNA-directed RNA polymerases I, II, and III subunit RPABC1 [K03013]
- RpII18 (113210741): DNA-directed RNA polymerases I, II, and III subunit RPABC2 [K03014]
- Rpb7 (113203941): DNA-directed RNA polymerase II subunit RPB7 [K03015]
- Rpb8 (113202379): DNA-directed RNA polymerases I, II, and III subunit RPABC3 isoform X1 [K03016]
- RpII15 (113205162): DNA-directed RNA polymerase II subunit RPB9 [K03017]
- Polr3A (113203213): DNA-directed RNA polymerase III subunit RPC1 [K03018; EC 2.7.7.6]
- l(2)37Cg (113210230): DNA-directed RNA polymerases I and III subunit RPAC2 [K03020]
- RpIII128 (113210015): DNA-directed RNA polymerase III subunit RPC2 [K03021; EC 2.7.7.6]
- Polr3H (113205538): DNA-directed RNA polymerase III subunit RPC8 [K03022]
- Polr3C (113207090): DNA-directed RNA polymerase III subunit RPC3 [K03023]
- Polr3G (113218039): DNA-directed RNA polymerase III subunit RPC7 [K03024]
- Polr3F (113215017): DNA-directed RNA polymerase III subunit RPC6 [K03025]
- RpIIIC53 (113202217): DNA-directed RNA polymerase III subunit RPC4 [K03026]
- Polr1C (113203254): DNA-directed RNA polymerases I and III subunit RPAC1 [K03027]
- Polr3E (113210032): DNA-directed RNA polymerase III subunit RPC5 [K14721]
- Polr2M (113204602): DNA-directed RNA polymerase II subunit GRINL1A [K21987]
- Polr3I (113208956): DNA-directed RNA polymerase III subunit RPC9 [K25304]

The pathway described above: RNA polymerase - Frankliniella occidentalis (western flower thrips)
KEGG pathway foc03020
Class: Genetic Information Processing > Transcription
